MapMan bin: Protein modification > phosphorylation > AGC kinase superfamily
Species: Chondrus crispus
Database: MapMan bin assignment (Mercator4 X4, Ensembl Plants 39)
Identifier: 18.8.6
Parent bin: Protein modification > phosphorylation
Child terms with annotated genes: Protein modification > phosphorylation > AGC kinase superfamily > AGC-VII/NDR kinase (2)

Protein modification > phosphorylation > AGC kinase superfamily > AGC-VII/NDR kinase (2):
- CHC_T00008666001 (Serine/threonine protein kinase)
- CHC_T00009319001 (Serine/threonine protein kinase Nuclear)
